Quorum sensing - Comamonas endophytica
KEGG pathway cenp02024
Organism: Comamonas endophytica (Prokaryotes > Bacteria > Betaproteobacteria > Comamonas)
Genes are placed on KEGG's reference pathway by orthology. The organism may not use every step.
Class: Cellular Processes > Cellular community - prokaryotes

Quorum sensing (QS) is a regulatory system that allows bacteria to share information about cell density and adjust gene expression accordingly. All QS bacteria produce and release chemical signal molecules called autoinducers (AIs) that increase in concentration as a function of cell density. The most commonly studied AIs belong to one of the following three categories: acylated homoserine lactones, also referred to as AI-1, used by Gram-negative bacteria; peptide signals, used by Gram-positive bacteria; and AI-2, used by both Gram-negative and Gram-positive bacteria. QS can be divided into at least 4 steps: production of AIs by the bacterial cell; release of AIs, either actively or passively, into the surrounding environment; recognition of AIs by specific receptors; and leading to changes in gene regulation once they exceed a threshold concentration. The processes controlled by QS include virulence, competence, conjugation, antibiotic production, motility, sporulation, and biofilm formation.

Genes
- hfq (M9799_03340): RNA chaperone Hfq [K03666]
- trpE (M9799_09480): anthranilate synthase component I [K01657; EC 4.1.3.27]
- M9799_09490: aminodeoxychorismate/anthranilate synthase component II [K01658; EC 4.1.3.27]
- M9799_10770: 3-deoxy-7-phosphoheptulonate synthase [K01626; EC 2.5.1.54]
- flhD (M9799_12975): flagellar transcriptional regulator FlhD [K02403]
- flhC (M9799_12970): flagellar transcriptional regulator FlhC [K02402]
- M9799_03205: response regulator transcription factor [K07667]
- trbB (M9799_17335): P-type conjugative transfer ATPase TrbB [K20527; EC 7.4.2.8]
- trbB (M9799_19940): P-type conjugative transfer ATPase TrbB [K20527; EC 7.4.2.8]
- trbB (M9799_20380): P-type conjugative transfer ATPase TrbB [K20527; EC 7.4.2.8]
- trbC (M9799_17330): conjugal transfer system pilin TrbC [K20528]
- M9799_19945: TrbC/VirB2 family protein [K20528]
- M9799_20385: TrbC/VirB2 family protein [K20528]
- M9799_17325: conjugal transfer protein TrbD [K20529]
- M9799_19950: conjugal transfer protein TrbD [K20529]
- M9799_20390: conjugal transfer protein TrbD [K20529]
- M9799_17320: VirB4 family type IV secretion/conjugal transfer ATPase [K20530; EC 7.4.2.8]
- M9799_19955: transporter [K20530; EC 7.4.2.8]
- M9799_20395: transporter [K20530; EC 7.4.2.8]
- trbJ (M9799_17295): P-type conjugative transfer protein TrbJ [K20266]
- trbJ (M9799_19960): P-type conjugative transfer protein TrbJ [K20266]
- trbJ (M9799_20400): P-type conjugative transfer protein TrbJ [K20266]
- trbL (M9799_17285): P-type conjugative transfer protein TrbL [K07344]
- trbL (M9799_19970): P-type conjugative transfer protein TrbL [K07344]
- trbL (M9799_20410): P-type conjugative transfer protein TrbL [K07344]
- M9799_17315: conjugal transfer protein TrbF [K20531]
- M9799_20420: VirB8/TrbF family protein [K20531]
- trbG (M9799_17310): P-type conjugative transfer protein TrbG [K20532]
- trbG (M9799_19985): P-type conjugative transfer protein TrbG [K20532]
- trbG (M9799_20425): P-type conjugative transfer protein TrbG [K20532]
- M9799_17305: conjugal transfer protein TrbH [K20267]
- M9799_19990: conjugal transfer protein TrbH [K20267]
- M9799_17300: conjugal transfer protein TrbI [K20533]
- M9799_19995: hypothetical protein [K20533]
- M9799_20435: conjugal transfer protein TrbI [K20533]
- M9799_06945: extracellular solute-binding protein [K02055]
- M9799_06935: ABC transporter permease [K02053]
- M9799_06940: ABC transporter permease [K02054]
- M9799_06950: ABC transporter ATP-binding protein [K02052]
- M9799_00690: branched-chain amino acid ABC transporter substrate-binding protein [K01999]
- M9799_03850: ABC transporter substrate-binding protein [K01999]
- M9799_07545: ABC transporter substrate-binding protein [K01999]
- M9799_07570: ABC transporter substrate-binding protein [K01999]
- M9799_07860: ABC transporter substrate-binding protein [K01999]
- M9799_07895: ABC transporter substrate-binding protein [K01999]
- M9799_09890: ABC transporter substrate-binding protein [K01999]
- M9799_09970: ABC transporter substrate-binding protein [K01999]
- M9799_11980: ABC transporter substrate-binding protein [K01999]
- M9799_15415: branched-chain amino acid ABC transporter substrate-binding protein [K01999]
- M9799_19750: ABC transporter substrate-binding protein [K01999]
- livH (M9799_00695): high-affinity branched-chain amino acid ABC transporter permease LivH [K01997]
- M9799_03845: branched-chain amino acid ABC transporter permease [K01997]
- M9799_07565: branched-chain amino acid ABC transporter permease [K01997]
- M9799_07840: branched-chain amino acid ABC transporter permease [K01997]
- M9799_07890: ABC transporter permease [K01997]
- M9799_09900: branched-chain amino acid ABC transporter permease [K01997]
- M9799_09965: branched-chain amino acid ABC transporter permease [K01997]
- M9799_11985: branched-chain amino acid ABC transporter permease [K01997]
- M9799_15420: branched-chain amino acid ABC transporter permease [K01997]
- M9799_16995: branched-chain amino acid ABC transporter permease [K01997]
- M9799_19730: branched-chain amino acid ABC transporter permease [K01997]
- M9799_00700: high-affinity branched-chain amino acid ABC transporter permease LivM [K01998]
- M9799_03840: branched-chain amino acid ABC transporter permease [K01998]
- M9799_07560: branched-chain amino acid ABC transporter permease [K01998]
- M9799_07845: branched-chain amino acid ABC transporter permease [K01998]
- M9799_09895: branched-chain amino acid ABC transporter permease [K01998]
- M9799_09960: branched-chain amino acid ABC transporter permease [K01998]
- M9799_11990: branched-chain amino acid ABC transporter permease [K01998]
- M9799_15425: branched-chain amino acid ABC transporter permease [K01998]
- M9799_17000: branched-chain amino acid ABC transporter permease [K01998]
- M9799_19735: branched-chain amino acid ABC transporter permease [K01998]
- livG (M9799_00705): high-affinity branched-chain amino acid ABC transporter ATP-binding protein LivG [K01995]
- M9799_03860: ABC transporter ATP-binding protein [K01995]
- M9799_07555: ABC transporter ATP-binding protein [K01995]
- M9799_07850: ABC transporter ATP-binding protein [K01995]
- M9799_07885: ABC transporter ATP-binding protein [K01995]
- M9799_09905: ABC transporter ATP-binding protein [K01995]
- M9799_09955: ABC transporter ATP-binding protein [K01995]
- M9799_11995: ABC transporter ATP-binding protein [K01995]
- M9799_15430: ABC transporter ATP-binding protein [K01995]
- M9799_17005: ABC transporter ATP-binding protein [K01995]
- M9799_19740: ABC transporter ATP-binding protein [K01995]
- M9799_00710: ABC transporter ATP-binding protein [K01996]
- M9799_03855: ABC transporter ATP-binding protein [K01996]
- M9799_07550: ABC transporter ATP-binding protein [K01996]
- M9799_07855: ABC transporter ATP-binding protein [K01996]
- M9799_07880: ABC transporter ATP-binding protein [K01996]
- M9799_09885: ABC transporter ATP-binding protein [K01996]
- M9799_09950: ABC transporter ATP-binding protein [K01996]
- M9799_12000: ABC transporter ATP-binding protein [K01996]
- M9799_15435: ABC transporter ATP-binding protein [K01996]
- M9799_17010: ABC transporter ATP-binding protein [K01996]
- M9799_19745: ABC transporter ATP-binding protein [K01996]
- M9799_04615: Ig-like domain-containing protein [K20276]
- M9799_09145: long-chain-fatty-acid--CoA ligase [K01897; EC 6.2.1.3]
- M9799_09910: AMP-binding protein [K01897; EC 6.2.1.3]
- M9799_10205: AMP-binding protein [K01897; EC 6.2.1.3]
- M9799_12060: AMP-binding protein [K01897; EC 6.2.1.3]
- M9799_02550: Crp/Fnr family transcriptional regulator [K10914]
- M9799_09705: cyclic nucleotide-binding domain-containing protein [K10914]
- M9799_09915: Crp/Fnr family transcriptional regulator [K10914]
- M9799_15325: Crp/Fnr family transcriptional regulator [K10914]
- ribD (M9799_04010): bifunctional diaminohydroxyphosphoribosylaminopyrimidine deaminase/5-amino-6-(5-phosphoribosylamino)uracil reductase RibD [K11752; EC 3.5.4.26, 1.1.1.193]
- M9799_02320: efflux transporter outer membrane subunit [K18139]
- M9799_07160: efflux transporter outer membrane subunit [K18139]
- M9799_15530: efflux transporter outer membrane subunit [K18139]
- M9799_17730: efflux transporter outer membrane subunit [K18139]
- M9799_05050: ABC transporter substrate-binding protein [K02035]
- M9799_10105: ABC transporter substrate-binding protein [K02035]
- M9799_10110: ABC transporter substrate-binding protein [K02035]
- M9799_10995: ABC transporter substrate-binding protein [K02035]
- M9799_16505: ABC transporter substrate-binding protein [K02035]
- M9799_05030: ABC transporter permease [K02033]
- M9799_10115: ABC transporter permease [K02033]
- M9799_10955: ABC transporter permease [K02033]
- M9799_11120: ABC transporter permease [K02033]
- M9799_16485: ABC transporter permease [K02033]
- M9799_05035: ABC transporter permease [K02034]
- M9799_10120: ABC transporter permease [K02034]
- M9799_10960: ABC transporter permease [K02034]
- M9799_16490: ABC transporter permease [K02034]
- M9799_05040: ABC transporter ATP-binding protein [K02031]
- M9799_10125: ABC transporter ATP-binding protein [K02031]
- M9799_10965: ABC transporter ATP-binding protein [K02031]
- M9799_16495: ABC transporter ATP-binding protein [K02031]
- M9799_05045: ATP-binding cassette domain-containing protein [K02032]
- M9799_16500: ABC transporter ATP-binding protein [K02032]
- yidC (M9799_08545): membrane protein insertase YidC [K03217]
- secE (M9799_07110): preprotein translocase subunit SecE [K03073]
- secG (M9799_03950): preprotein translocase subunit SecG [K03075]
- secY (M9799_09630): preprotein translocase subunit SecY [K03076]
- yajC (M9799_08800): preprotein translocase subunit YajC [K03210]
- ftsY (M9799_11520): signal recognition particle-docking protein FtsY [K03110]
- secB (M9799_11605): protein-export chaperone SecB [K03071]
- ffh (M9799_10880): signal recognition particle protein [K03106; EC 3.6.5.4]
